One subsystem of EMBL GEMs Desulfococcus multivorans DSM 2059, a genome-scale metabolic model of Desulfococcus multivorans DSM 2059: 41 reactions and 51 genes.
The model file names no subsystems; reactions are grouped by the subsystem or pathway that their identifiers have in BiGG, VMH, KEGG or MetaCyc, so a group may be only a fragment of its pathway.

1. Arabinose-5-phosphate isomerase, EC 5.3.1.13
   D-Ribulose 5-phosphate <-> D-Arabinose 5-phosphate  (cytosol)
   Genes: WP_020876877.1

2. Acetaldehyde:ferredoxin oxidoreductase
   Acetaldehyde + H2O + Ferredoxin (oxidized form 4:2) -> Acetate + 3 H+ + Ferredoxin (reduced form 4:2)  (cytosol)
   Genes: WP_020877975.1

3. Butyraldehyde:ferredoxin oxidoreductase
   Butanal + H2O + Ferredoxin (oxidized form 4:2) <-> Butyrate (n-C4:0) + 3 H+ + Ferredoxin (reduced form 4:2)  (cytosol)
   Genes: WP_020877975.1

4. Pyruvate synthase
   2-Oxobutanoate + Coenzyme A + Ferredoxin (oxidized form 4:2) <-> CO2 + H+ + Propanoyl-CoA + Ferredoxin (reduced form 4:2)  (cytosol)
   Genes: WP_020875794.1 and WP_020875795.1 and WP_020875796.1 and WP_020875797.1

5. 4-methyl-2-oxopentaoate dehydrogenase (ferredoxin)
   4-Methyl-2-oxopentanoate + Coenzyme A + Ferredoxin (oxidized form 4:2) <-> CO2 + H+ + Isovaleryl-CoA + Ferredoxin (reduced form 4:2)  (cytosol)
   Genes: WP_020875794.1 and WP_020875795.1 and WP_020875796.1 and WP_020875797.1

6. 3-methyl-2-oxobutanoate dehydrogenase (ferredoxin)
   3-Methyl-2-oxobutanoate + Coenzyme A + Ferredoxin (oxidized form 4:2) <-> CO2 + H+ + Isobutyryl-CoA + Ferredoxin (reduced form 4:2)  (cytosol)
   Genes: WP_020875794.1 and WP_020875795.1 and WP_020875796.1 and WP_020875797.1

7. 3-methyl-2-oxopentanoate dehydrogenase (ferredoxin)
   (S)-3-Methyl-2-oxopentanoate + Coenzyme A + Ferredoxin (oxidized form 4:2) <-> CO2 + H+ + 2-Methylbutanoyl-CoA + Ferredoxin (reduced form 4:2)  (cytosol)
   Genes: WP_020875794.1 and WP_020875795.1 and WP_020875796.1 and WP_020875797.1

8. Propanoyl-CoA: succinate CoA-transferase, EC 2.8.3.1
   Propanoyl-CoA + Succinate -> Propionate (n-C3:0) + Succinyl-CoA  (cytosol)
   Genes: WP_020877320.1

9. Acetate-CoA ligase (ADP-forming), EC 6.2.1.13
   ATP + Coenzyme A + Propionate (n-C3:0) -> ADP + Phosphate + Propanoyl-CoA  (cytosol)
   Genes: WP_020877551.1

10. Methylmalonyl-CoA mutase
   Succinyl-CoA -> (S)-Methylmalonyl-CoA  (cytosol)
   Genes: WP_020876063.1

11. Methylmalonyl-CoA epimerase, EC 5.1.99.1
   (R)-Methylmalonyl-CoA <-> (S)-Methylmalonyl-CoA  (cytosol)
   Genes: WP_020876062.1

12. Methylmalonyl-CoA mutase, EC 5.4.99.2
   Succinyl-CoA -> (R)-Methylmalonyl-CoA  (cytosol)
   Genes: WP_020876063.1

13. N-acetylmuramate 6-phosphate hydrolase, EC 4.2.1.126
   N-acetylmuramate 6-phosphate + H2O -> N-Acetyl-D-glucosamine 6-phosphate + D-Lactate  (cytosol)

14. Alcohol dehydrogenase (methanol), EC 1.1.1.244
   Methanol + Nicotinamide adenine dinucleotide <-> Formaldehyde + H+ + Nicotinamide adenine dinucleotide - reduced  (cytosol)
   Genes: WP_020876631.1

15. Alcohol dehydrogenase (glycerol), EC 1.1.1.72
   D-Glyceraldehyde + H+ + Nicotinamide adenine dinucleotide - reduced <-> Glycerol + Nicotinamide adenine dinucleotide  (cytosol)
   Genes: WP_020876629.1

16. Glycerol kinase, EC 2.7.1.30
   ATP + Glycerol -> ADP + Glycerol 3-phosphate + H+  (cytosol)
   Genes: WP_020876880.1

17. Glycerol-3-phosphate dehydrogenase (NADP), EC 1.1.1.94
   Glycerol 3-phosphate + Nicotinamide adenine dinucleotide phosphate <-> Dihydroxyacetone phosphate + H+ + Nicotinamide adenine dinucleotide phosphate - reduced  (cytosol)
   Genes: WP_020877635.1

18. Tagatose-bisphosphate aldolase, EC 4.1.2.40
   D-Tagatose 1,6-biphosphate <-> Dihydroxyacetone phosphate + Glyceraldehyde 3-phosphate  (cytosol)

19. Alcohol dehydrogenase (butanol), EC 1.1.1, 1.1.1.-
   Nicotinamide adenine dinucleotide + Butanol <-> Butanal + H+ + Nicotinamide adenine dinucleotide - reduced  (cytosol)
   Genes: WP_020876629.1 or WP_020876631.1

20. Aldehyde dehydrogenase (acetaldehyde, NAD), EC 1.2.1.5
   Acetaldehyde + H2O + Nicotinamide adenine dinucleotide -> Acetate + 2 H+ + Nicotinamide adenine dinucleotide - reduced  (cytosol)
   Genes: WP_020878064.1 or WP_040415078.1

21. L-fucose isomerase, EC 5.3.1.3
   D Arabinose <-> D-Ribulose  (cytosol)
   Genes: WP_040415592.1

22. 3,5-cyclic-nucleotide phosphodiesterase
   H2O + Cyclic diguanosine monophosphate -> H+ + 5-Phosphoguanylyl(3->5)guanosine  (cytosol)
   Genes: WP_020875082.1 or WP_020875639.1 or WP_020876761.1 or WP_020877013.1 or WP_020877360.1 or WP_020877362.1 or WP_020878246.1 or WP_078081280.1 or WP_078081316.1

23. D(-)-tartrate dehydratase, EC 4.2.1.81
   D-tartrate -> H2O + Oxaloacetate  (cytosol)
   Genes: WP_020876404.1

24. Beta-fructofuranosidase, EC 3.2.1.26
   H2O + Sucrose 6-phosphate -> D-Fructose + D-Glucose 6-phosphate  (cytosol)

25. Hexokinase (D-fructose:ATP), EC 2.7.1.4
   ATP + D-Fructose -> ADP + D-Fructose 6-phosphate + H+  (cytosol)
   Genes: WP_020876246.1

26. Mannose-6-phosphate isomerase, EC 5.3.1.8
   D-Mannose 6-phosphate <-> D-Fructose 6-phosphate  (cytosol)
   Genes: WP_020877573.1 or WP_078081328.1

27. Phosphoglucomutase, EC 5.4.2.5
   D-Glucose 1-phosphate <-> D-Glucose 6-phosphate  (cytosol)
   Genes: WP_020877539.1 or WP_020878245.1 or WP_040415975.1

28. Galactitol-1-phosphate dehydrogenase, EC 1.1.1.251, 1.1.1.
   Galactitol 1-phosphate + Nicotinamide adenine dinucleotide <-> H+ + Nicotinamide adenine dinucleotide - reduced + D-Tagatose 6-phosphate  (cytosol)

29. Phosphofructokinase, EC 2.7.1.56
   ATP + D-Tagatose 6-phosphate -> ADP + H+ + D-Tagatose 1,6-biphosphate  (cytosol)
   Genes: WP_040416274.1

30. Hydroxypyruvate reductase (NADH), EC 1.1.1.81
   H+ + Hydroxypyruvate + Nicotinamide adenine dinucleotide - reduced -> (R)-Glycerate + Nicotinamide adenine dinucleotide  (cytosol)
   Genes: WP_020878515.1 or WP_078081385.1

31. 2-methylcitrate dehydratase, EC 4.2.1.79
   2-Methylcitrate -> Cis-2-Methylaconitate + H2O  (cytosol)

32. 2-methylisocitrate dehydratase, EC 4.2.1.99
   Cis-2-Methylaconitate + H2O <-> Methylisocitrate  (cytosol)
   Genes: WP_020876978.1

33. Maltose trehalose isomerase, EC 5.4.99.16
   Trehalose <-> Maltose  (cytosol)
   Genes: WP_020876247.1

34. Phenylacetate-CoA ligase, EC 6.2.1.30
   ATP + Coenzyme A + Phenylacetic acid -> AMP + Phenylacetyl-CoA + Diphosphate  (cytosol)
   Genes: WP_020875110.1 or WP_020875117.1 or WP_020877037.1

35. Phosphoglycolate phosphatase, EC 3.1.3.18
   2-Phosphoglycolate + H2O -> Glycolate + Phosphate  (cytosol)
   Genes: WP_020876455.1 or WP_040415975.1

36. Glycolate oxidase
   Glycolate + Ubiquinone-8 -> Glyoxylate + Ubiquinol-8  (cytosol)
   Genes: WP_020876796.1

37. Glycolate oxidase
   Glycolate + Menaquinone 8 -> Glyoxylate + Menaquinol 8  (cytosol)
   Genes: WP_020876796.1 or (WP_020875679.1 and WP_020877422.1)

38. Glycolate oxidase
   2-Demethylmenaquinone 8 + Glycolate -> 2-Demethylmenaquinol 8 + Glyoxylate  (cytosol)
   Genes: WP_020876796.1

39. Phosphomannomutase, EC 5.4.2.8
   D-Mannose 1-phosphate <-> D-Mannose 6-phosphate  (cytosol)
   Genes: WP_020878328.1

40. Propanal:ferredoxin oxidoreductase
   H2O + Propanal + Ferredoxin (oxidized form 4:2) -> 3 H+ + Propionate (n-C3:0) + Ferredoxin (reduced form 4:2)  (cytosol)
   Genes: WP_020877975.1

41. UDPglucose 4-epimerase, EC 5.1.3.2
   UDPglucose <-> UDPgalactose  (cytosol)
   Genes: WP_020875138.1 or WP_020876874.1 or WP_020876899.1 or WP_020877946.1 or WP_078081190.1

Genes: WP_020876877.1, WP_020877975.1, WP_020877551.1, WP_020876631.1, WP_020876629.1, WP_020878064.1, WP_040415078.1, WP_040415592.1, WP_020875082.1, WP_020875639.1, WP_020876761.1, WP_020877013.1, WP_020877360.1, WP_020877362.1, WP_020878246.1, WP_078081280.1, WP_078081316.1, WP_020876404.1, WP_020877635.1, WP_020876796.1, WP_020875679.1, WP_020877422.1, WP_020876880.1, WP_020876246.1, WP_020878515.1, WP_078081385.1, WP_020877573.1, WP_078081328.1, WP_020876978.1, WP_020876062.1, WP_020876063.1, WP_020876247.1, WP_020875110.1, WP_020875117.1, WP_020877037.1, WP_040416274.1, WP_020876455.1, WP_040415975.1, WP_020877539.1, WP_020878245.1, WP_020878328.1, WP_020875794.1, WP_020875795.1, WP_020875796.1, WP_020875797.1, WP_020877320.1, WP_020875138.1, WP_020876874.1, WP_020876899.1, WP_020877946.1, WP_078081190.1

Subsystem: Alternate Carbon Metabolism